# alpha-Linolenic acid metabolism - Typha angustifolia (narrow-leaf cattail)
KEGG pathway tang00592
Organism: Typha angustifolia (narrow-leaf cattail) (Eukaryotes > Plants > Monocots > Cattail family)
Derived from the reference map by orthology, which does not show that the pathway is active here.
Only part of this genome's gene assignments is listed here.
Class: Metabolism > Lipid metabolism

Reactions:
- 13(S)-HPOT => (9Z,15Z)-(13S)-12,13-Epoxyoctadeca-9,11,15-trienoic acid. 13(S)-HPOT <=> (9Z,15Z)-(13S)-12,13-Epoxyoctadeca-9,11,15-trienoic acid + H2O (R07863, EC 4.2.1.92). Catalysed by hydroperoxide dehydratase: 140758699, 140774729.
- (9S,13S,15Z)-12-Oxophyto-10,15-dienoate => (9S,13S,15Z)-12-Oxo-10,11-dihydrophyto-15-enoate. (9S,13S,15Z)-12-Oxo-10,11-dihydrophyto-15-enoate + NADP+ <=> (9S,13S,15Z)-12-Oxophyto-10,15-dienoate + NADPH + H+ (R03401, EC 1.3.1.42). Catalysed by 12-oxophytodienoic acid reductase: 140772367.
- 9(S)-HPOT => 9,10-EOT. 9(S)-HPOT <=> 9,10-EOT + H2O (R07865, EC 4.2.1.92). Catalysed by hydroperoxide dehydratase: 140758699, 140774729.
- 9(S)-HPOT => 3,6-Nonadienal + 9-Oxononanoic acid. 9(S)-HPOT <=> 9-Oxononanoic acid + 3,6-Nonadienal (R07868). Catalysed by hydroperoxide lyase: 140778674.
- (9Z,12Z,15Z)-Octadecatrienoic acid => 2(R)-HPOT. (9Z,12Z,15Z)-Octadecatrienoic acid + Oxygen <=> 2(R)-HPOT (R12775, EC 1.13.11.92). Catalysed by fatty acid alpha-dioxygenase: 140762348.
- 13(S)-HPOT => 3-Hexenal + 12-Oxo-9(Z)-dodecenoic acid. 13(S)-HPOT <=> 12-Oxo-9(Z)-dodecenoic acid + 3-Hexenal (R07870). Catalysed by hydroperoxide lyase: 140778674.
- 3-Hexenal => 3-Hexenol. 3-Hexenal + NADH + H+ <=> 3-Hexenol + NAD+ (R10783, EC 1.1.1.1). Catalysed by alcohol dehydrogenase class-P: 140772111.
- 9-Hydroxy-12-oxo-10(E),15(Z)-octadecadienoic acid => 9-Hydroxy-12-oxo-15(Z)-octadecenoic acid. 9-Hydroxy-12-oxo-10(E),15(Z)-octadecadienoic acid + NADPH + H+ <=> 9-Hydroxy-12-oxo-15(Z)-octadecenoic acid + NADP+ (R12141, EC 1.3.1.-). Catalysed by chloroplastic oxoene reductase: 140772996.
- Phosphatidylcholine => (9Z,12Z,15Z)-Octadecatrienoic acid. Phosphatidylcholine + H2O <=> 2-Acyl-sn-glycero-3-phosphocholine + (9Z,12Z,15Z)-Octadecatrienoic acid (R07860, EC 3.1.1.32). Catalysed by phospholipase A1: 140769906.

Modules complete in this genome:
- Jasmonic acid biosynthesis (M00113)
